Organism: Exserohilum turcica Et28A. Proteins placed by automatic annotation (unreviewed entries).

Other members. Genes: SETTUDRAFT_174401 (R0I8B4), SETTUDRAFT_139718 (R0ID35), SETTUDRAFT_167507 (R0IY66), SETTUDRAFT_103274 (R0J021), SETTUDRAFT_144808 (R0J1W9), SETTUDRAFT_134266 (R0J664), SETTUDRAFT_30757 (R0J6H1), SETTUDRAFT_33572 (R0JQ06), SETTUDRAFT_87903 (R0K1A9), SETTUDRAFT_41801 (R0K2Y5), SETTUDRAFT_117274 (R0K5W0), SETTUDRAFT_167732 (R0K896), SETTUDRAFT_159689 (R0K8J7), SETTUDRAFT_167882 (R0K8U7), SETTUDRAFT_135087 (R0KF78), SETTUDRAFT_162139 (R0KQZ6)

Pathway: protein ubiquitination (protein modification) in Exserohilum turcica Et28A.
